DTTP biosynthesis in Ureibacillus sinduriensis BLB-1 = JCM 15800

Class: Pyrimidine metabolism. Proteins placed by automatic annotation (unreviewed entries).

Member: thymidylate synthase (EC 2.1.1.45). Genes: thyA (CD33_01100, A0A0A3I7A7)
  dUMP + (6R)-5,10-methylene-5,6,7,8-tetrahydrofolate = 7,8-dihydrofolate + dTMP [RHEA:12104]
